Pathway: Aminobenzoate degradation - Paracoccus denitrificans
KEGG pathway pde00627
Organism: Paracoccus denitrificans (Prokaryotes > Bacteria > Alphaproteobacteria > Paracoccus)
Derived from the reference map by orthology, which does not show that the pathway is active here.
Class: Metabolism > Xenobiotics biodegradation and metabolism

## Reactions
Anthranilate => Anthraniloyl-CoA. ATP + Anthranilate + CoA <=> AMP + Diphosphate + Anthraniloyl-CoA (R00982, EC 6.2.1.32). Catalysed by 2-aminobenzoate-CoA ligase: Pden_5094.
Anthraniloyl-CoA => 2-Amino-5-oxocyclohex-1-enecarbonyl-CoA. Anthraniloyl-CoA + Oxygen + 2 NADH + 2 H+ <=> 2-Amino-5-oxocyclohex-1-enecarbonyl-CoA + H2O + 2 NAD+ (R03998, EC 1.14.13.40). Catalysed by anthraniloyl-CoA monooxygenase: Pden_5087.
Anthraniloyl-CoA => 2-Amino-5-oxocyclohex-1-enecarbonyl-CoA. Anthraniloyl-CoA + Oxygen + 2 NADPH + 2 H+ <=> 2-Amino-5-oxocyclohex-1-enecarbonyl-CoA + H2O + 2 NADP+ (R03999, EC 1.14.13.40). Catalysed by anthraniloyl-CoA monooxygenase: Pden_5087.
Phenol => Catechol. Phenol + Oxygen + NADPH + H+ <=> Catechol + NADP+ + H2O (R00815, EC 1.14.13.7). Catalysed by phenol 2-monooxygenase (NADPH): Pden_3488.
Phenol => 4-Hydroxybenzoate. 4-Hydroxybenzoate <=> Phenol + CO2 (R01238, EC 4.1.1.61). Catalysed by flavin prenyltransferase: Pden_4938, Pden_4225.
Benzamide => Benzoate. Benzamide + H2O <=> Benzoate + Ammonia (R05590, EC 3.5.1.4). Catalysed by amidase: Pden_3053.
